Galactose metabolism in Sphaerisporangium siamense

Class: Carbohydrate metabolism. Proteins placed by automatic annotation (unreviewed entries).

Member: galactokinase (EC 2.7.1.6). Genes: galK (BJ982_006672, A0A7W7GBJ5)
  alpha-D-galactose + ATP = alpha-D-galactose 1-phosphate + ADP + H(+) [RHEA:13553]
Member: UDP-glucose--hexose-1-phosphate uridylyltransferase (EC 2.7.7.12). Genes: BJ982_003558 (A0A7W7D821)
  alpha-D-galactose 1-phosphate + UDP-alpha-D-glucose = alpha-D-glucose 1-phosphate + UDP-alpha-D-galactose [RHEA:13989]
Member: UDP-glucose 4-epimerase (EC 5.1.3.2). Genes: BJ982_007544 (A0A7W7GEE4)
  UDP-alpha-D-glucose = UDP-alpha-D-galactose [RHEA:22168]
